Organism: Piscinibacter XHJ-5, genome GCF_029855045.1 (Betaproteobacteria); 6 of 6 orthologous groups of one pathway present.

- GdhA, Glutamate dehydrogenase (COG0334; EC 1.4.1.2;EC 1.4.1.4): P7V53_RS00700 (WP_280153555.1, 423 aa), P7V53_RS20610 (WP_280151384.1, 417 aa)
- GlnA, Glutamine synthetase (COG0174; EC 6.3.1.2): P7V53_RS15830 (WP_280150331.1, 455 aa), P7V53_RS26010 (WP_280152387.1, 472 aa), P7V53_RS26065 (WP_280152398.1, 454 aa)
- GltB1, Glutamate synthase domain 1 (COG0067; EC 1.4.1.13): P7V53_RS04630 (WP_280154306.1, 1582 aa)
- GltB2, Glutamate synthase domain 2 (COG0069; EC 1.4.1.13): P7V53_RS04630 (WP_280154306.1, 1582 aa)
- GltB3, Glutamate synthase domain 3 (COG0070; EC 1.4.1.13): P7V53_RS04630 (WP_280154306.1, 1582 aa)
- GltD, NADPH-dependent glutamate synthase small chain (COG0493; EC 1.4.1.13): P7V53_RS04635 (WP_280154307.1, 492 aa), P7V53_RS29820 (WP_280153099.1, 609 aa)

Pathway or system: Glutamine biosynthesis.
